# Chromatin organisation > post-translational histone modification > histone methylation > lysine methylation > COMPASS histone trimethylation complex > component ASH2

Organism: Physcomitrium patens
Source: MapMan bin assignment (MapMan store resource 542)

Genes assigned to this bin (2):
- pp3c12_10080v3.1
- pp3c23_9320v3.1

Identifier: 12.3.1.1.1.1
Parent bin: Chromatin organisation > post-translational histone modification > histone methylation > lysine methylation > COMPASS histone trimethylation complex
